Organism: Dictyostelium discoideum

Inferred computationally, by protein orthology, from the curated human pathway; names of forms and residue numbers follow that pathway's proteins.

Steps, following the curated links (steps without a link are placed after those that make their inputs):

(1) OTULIN,USP5 cleaves UBB yielding ubiquitin
Reaction: Homologues of UBB -> Homologues of RPS27A(1-76) + Homologues of UBB(153-228) + Homologues of UBB(77-152)
Location: cytosol
Catalyst: ubpA(2-858), cysteine-type deubiquitinase activity (EC 3.4.19.12)
Where:
  Homologues of UBB = any of ubqD(1-229), ubqF(1-229), ubqG(1-229), ubqI(1-229), ubqH(1-229), ubqJ(1-229), ubqB(1-229)
  Homologues of RPS27A(1-76) = any of ubqD(1-76), ubqF(1-76), ubqG(1-76), ubqI(1-76), ubqH(1-76), ubqJ(1-76), ubqB(1-76)
  Homologues of UBB(153-228) = any of ubqD(153-228), ubqF(153-228), ubqG(153-228), ubqI(153-228), ubqH(153-228), ubqJ(153-228), ubqB(153-228)
  Homologues of UBB(77-152) = any of ubqD(77-152), ubqF(77-152), ubqG(77-152), ubqI(77-152), ubqH(77-152), ubqJ(77-152), ubqB(77-152)
Evidence (PubMed): 7851534, 26235645
Leads to: step 5

(2) UCHL3,USP7,USP9X cleaves RPS27A yielding ubiquitin
Reaction: Homologues of RPS27A -> Homologues of RPS27A(1-76) + Homologues of RPS27A(77-156)
Location: cytosol
Catalyst: UCHL3,USP7,USP9X, cysteine-type deubiquitinase activity (EC 3.4.19.12)
Where:
  Homologues of RPS27A = any of ubqD(1-156), ubqF(1-156), ubqG(1-156), ubqI(1-156), ubqH(1-156), ubqJ(1-156), ubqB(1-156)
  Homologues of RPS27A(77-156) = any of ubqD(77-156), ubqF(77-156), ubqG(77-156), ubqI(77-156), ubqH(77-156), ubqJ(77-156), ubqB(77-156)
  UCHL3,USP7,USP9X = any of uch1(1-230), USP7
Evidence (PubMed): 9521656, 26235645
Leads to: step 5

(3) UCHL3,USP7,USP9X cleaves UBA52 yielding ubiquitin
Reaction: Homologues of UBA52(1-128) -> Homologues of RPS27A(1-76) + Homologues of RPL40
Location: cytosol
Catalyst: UCHL3,USP7,USP9X, cysteine-type deubiquitinase activity (EC 3.4.19.12)
Where:
  Homologues of UBA52(1-128) = any of ubqD(1-128), ubqF(1-128), ubqG(1-128), ubqI(1-128), ubqH(1-128), ubqJ(1-128), ubqB(1-128)
  Homologues of RPL40 = any of ubqD(77-128), ubqF(77-128), ubqG(77-128), ubqI(77-128), ubqH(77-128), ubqJ(77-128), ubqB(77-128)
Evidence (PubMed): 9521656, 26235645
Leads to: step 5

(4) OTULIN,USP5 cleaves UBC yielding ubiquitin
Reaction: ubqO(1-685) -> ubqO(457-532) + ubqO(533-608) + ubqO(305-380) + ubqO(153-228) + ubqO(609-684) + ubqO(229-304) + ubqO(1-76) + ubqO(77-152) + ubqO(381-456)
Location: cytosol
Catalyst: ubpA(2-858), cysteine-type deubiquitinase activity (EC 3.4.19.12)
Evidence (PubMed): 7851534, 26235645
Leads to: step 5

(5) UBA1 adenylates ubiquitin in the cytosol
Reaction: ubiquitin + ATP + UBA1 -> PPi + UBA1:ubiquitin adenylate
Location: cytosol
Catalyst: UBA1, ubiquitin activating enzyme activity (active unit: UBA1) (EC 6.2.1.45)
Where:
  ubiquitin = any of Homologues of RPS27A(1-76), Homologues of UBB(77-152), Homologues of UBB(153-228), ubqO(1-76)
  UBA1:ubiquitin adenylate = complex of ubiquitin adenylate, UBA1
  ubiquitin adenylate = any of Homologues of adenylatedG152-UBB(77-152), phospho-ubqO, Homologues of adenylatedG228-UBB(153-228), Homologues of adenylatedG76-UBA52(1-76)
  Homologues of adenylatedG152-UBB(77-152) = any of phospho-ubqD(77-152) {glycyl phospho-5'-adenosine at 152}, phospho-ubqF(77-152) {glycyl phospho-5'-adenosine at 152}, phospho-ubqG(77-152) {glycyl phospho-5'-adenosine at 152}, phospho-ubqI(77-152) {glycyl phospho-5'-adenosine at 152}, phospho-ubqH(77-152) {glycyl phospho-5'-adenosine at 152}, phospho-ubqJ(77-152) {glycyl phospho-5'-adenosine at 152}, phospho-ubqB(77-152) {glycyl phospho-5'-adenosine at 152}
  phospho-ubqO: with glycyl phospho-5'-adenosine at 152
  Homologues of adenylatedG228-UBB(153-228) = any of phospho-ubqD(153-228) {glycyl phospho-5'-adenosine at 228}, phospho-ubqF(153-228) {glycyl phospho-5'-adenosine at 228}, phospho-ubqG(153-228) {glycyl phospho-5'-adenosine at 228}, phospho-ubqI(153-228) {glycyl phospho-5'-adenosine at 228}, phospho-ubqH(153-228) {glycyl phospho-5'-adenosine at 228}, phospho-ubqJ(153-228) {glycyl phospho-5'-adenosine at 228}, phospho-ubqB(153-228) {glycyl phospho-5'-adenosine at 228}
  Homologues of adenylatedG76-UBA52(1-76) = any of phospho-ubqD(1-76) {glycyl phospho-5'-adenosine at 76}, phospho-ubqF(1-76) {glycyl phospho-5'-adenosine at 76}, phospho-ubqG(1-76) {glycyl phospho-5'-adenosine at 76}, phospho-ubqI(1-76) {glycyl phospho-5'-adenosine at 76}, phospho-ubqH(1-76) {glycyl phospho-5'-adenosine at 76}, phospho-ubqJ(1-76) {glycyl phospho-5'-adenosine at 76}, phospho-ubqB(1-76) {glycyl phospho-5'-adenosine at 76}
Evidence (PubMed): 18353650, 17597759, 6277905, 6305978
Leads to: step 6

(6) UBA1 conjugates ubiquitin to UBA1 in the cytosol
Reaction: UBA1:ubiquitin adenylate -> Ub-Cys632-UBA1 + AMP
Location: cytosol
Catalyst: UBA1:ubiquitin adenylate, ubiquitin activating enzyme activity (active unit: UBA1) (EC 6.2.1.45)
Where:
  Ub-Cys632-UBA1 = complex of ubiquitin, UBA1
Evidence (PubMed): 17580310, 18353650, 17597759, 6277905, 6305978
Leads to: step 7

(7) Ub-Cys632-UBA1 adenylates ubiquitin in the cytosol
Reaction: Ub-Cys632-UBA1 + ubiquitin + ATP -> Ub-Cys632-UBA1:ubiquitin adenylate + PPi
Location: cytosol
Catalyst: Ub-Cys632-UBA1, ubiquitin activating enzyme activity (EC 6.2.1.45)
Where:
  Ub-Cys632-UBA1:ubiquitin adenylate = complex of ubiquitin adenylate, Ub-Cys632-UBA1
Evidence (PubMed): 18353650, 17597759, 6277905, 6305978
Leads to: step 8

(8) UBA1 conjugates ubiquitin to cytosolic E2 enzymes
Reaction: Ub-Cys632-UBA1:ubiquitin adenylate + E2 ubiquitin conjugating enzyme (UBA1 substrate) -> Ub:E2 (UBA1 substrate) + UBA1:ubiquitin adenylate
Location: cytosol
Where:
  E2 ubiquitin conjugating enzyme (UBA1 substrate) = any of CDC34 (DDB_G0280347), UBE2C, Homologues of UBE2D1, UBE2E3 (DDB_G0281833), UBE2G1 (DDB_G0271726), UBE2G2 (DDB_G0280347), UBE2H (DDB_G0280091), Homologues of UBE2L3, UBE2R2 (DDB_G0280347), UBE2S
  Homologues of UBE2D1 = any of UBE2D1 (DDB_G0290547), ubcB(1-147)
  Homologues of UBE2L3 = any of UBE2L3 (DDB_G0290547), ubcB(1-154)
  Ub:E2 (UBA1 substrate) = complex of Ub-conjugated E2 enzyme (UBA1 substrate), ubiquitin
  Ub-conjugated E2 enzyme (UBA1 substrate) = any of Ub-C93-CDC34 (DDB_G0280347), Ub-C114-UBE2C, Homologues of Ub-C85-UBE2D1, Ub-C145-UBE2E3 (DDB_G0281833)(1-207), Ub-C90-UBE2G1 (DDB_G0271726), Ub-C89-UBE2G2 (DDB_G0280347), Ub-C87-UBE2H (DDB_G0280091), Homologues of Ub-C86-UBE2L3, Ub-C93-UBE2R2 (DDB_G0280347), Ub-C95-UBE2S
  Ub-C93-CDC34 (DDB_G0280347): with S-(glycyl)-L-cysteine (Cys-Gly) at 93
  Ub-C114-UBE2C: with S-(glycyl)-L-cysteine (Cys-Gly) at 114
  Homologues of Ub-C85-UBE2D1 = any of Ub-C85-UBE2D1 (DDB_G0290547), Ub-C85-UBE2D1 (ubcB)
  Ub-C85-UBE2D1 (DDB_G0290547): with S-(glycyl)-L-cysteine (Cys-Gly) at 85
  Ub-C85-UBE2D1 (ubcB): with S-(glycyl)-L-cysteine (Cys-Gly) at 85
  Ub-C145-UBE2E3 (DDB_G0281833)(1-207): with S-(glycyl)-L-cysteine (Cys-Gly) at 145
  Ub-C90-UBE2G1 (DDB_G0271726): with S-(glycyl)-L-cysteine (Cys-Gly) at 90
  Ub-C89-UBE2G2 (DDB_G0280347): with S-(glycyl)-L-cysteine (Cys-Gly) at 89
  Ub-C87-UBE2H (DDB_G0280091): with S-(glycyl)-L-cysteine (Cys-Gly) at 87
  Homologues of Ub-C86-UBE2L3 = any of Ub-C86-UBE2L3 (DDB_G0290547), Ub-C86-UBE2L3 (ubcB)
  Ub-C86-UBE2L3 (DDB_G0290547): with S-(glycyl)-L-cysteine (Cys-Gly) at 86
  Ub-C86-UBE2L3 (ubcB): with S-(glycyl)-L-cysteine (Cys-Gly) at 86
  Ub-C93-UBE2R2 (DDB_G0280347): with S-(glycyl)-L-cysteine (Cys-Gly) at 93
  Ub-C95-UBE2S: with S-(glycyl)-L-cysteine (Cys-Gly) at 95
Evidence (PubMed): 17597759, 16142244, 6305978

(9) UBA1 adenylates ubiquitin in the nucleoplasm
Reaction: UBA1 + ATP + Ubiquitin -> PPi + UBA1:ubiquitin adenylate
Location: nucleoplasm
Where:
  Ubiquitin = any of Homologues of RPS27A(1-76), Homologues of UBB(77-152), Homologues of UBB(153-228), ubqO(1-76)
Evidence (PubMed): 8010951, 18353650, 17597759, 6277905, 6305978
Leads to: step 10

(10) UBA1 conjugates ubiquitin to UBA1 in the nucleus
Reaction: UBA1:ubiquitin adenylate -> AMP + Ub-Cys632-UBA1
Location: nucleoplasm
Evidence (PubMed): 8010951, 18353650, 17597759, 6277905, 6305978
Leads to: step 11

(11) Ub-Cys632-UBA1 adenylates ubiquitin in the nucleus
Reaction: ATP + Ub-Cys632-UBA1 + Ubiquitin -> PPi + Ub-Cys632-UBA1:ubiquitin adenylate
Location: nucleoplasm
Evidence (PubMed): 8010951, 18353650, 17597759, 6277905, 6305978
Leads to: step 12

(12) UBA1 conjugates ubiquitin to nuclear E2 enzymes
Reaction: E2 ubiquitin conjugating enzyme (UBA1 substrate) + Ub-Cys632-UBA1:ubiquitin adenylate -> Ub:E2 (UBA1 substrate) + UBA1:ubiquitin adenylate
Location: nucleoplasm
Evidence (PubMed): 8010951, 18353650, 17597759, 16142244, 6305978

(13) UBA6 conjugates ubiquitin to cytosolic E2 enzymes
Reaction: Ub-Cys625-UBA6:ubiquitin adenylate + E2 ubiquitin conjugating enzyme (UBA6 substrate) -> UBA6:ubiquitin adenylate + Ub:E2 (UBA6 substrate)
Location: cytosol
Where:
  Ub-Cys625-UBA6:ubiquitin adenylate = complex of Ub-Cys625-UBA6, ubiquitin adenylate
  Ub-Cys625-UBA6 = complex of UBA6 (DDB_G0277047), ubiquitin
  E2 ubiquitin conjugating enzyme (UBA6 substrate) = any of Homologues of UBE2D1, UBE2E3 (DDB_G0281833), UBE2G2 (DDB_G0280347), Homologues of UBE2L3, UBE2S, UBE2Z (DDB_G0274897)
  UBA6:ubiquitin adenylate = complex of UBA6 (DDB_G0277047), ubiquitin adenylate
  Ub:E2 (UBA6 substrate) = complex of Ub-conjugated E2 enzyme (UBA6 substrate), ubiquitin
  Ub-conjugated E2 enzyme (UBA6 substrate) = any of Homologues of Ub-C85-UBE2D1, Ub-C145-UBE2E3 (DDB_G0281833)(1-207), Ub-C89-UBE2G2 (DDB_G0280347), Homologues of Ub-C86-UBE2L3, Ub-C95-UBE2S, Ub-C188-UBE2Z (DDB_G0274897)
  Ub-C188-UBE2Z (DDB_G0274897): with S-(glycyl)-L-cysteine (Cys-Gly) at 188
Evidence (PubMed): 17580310, 18353650, 17597759, 16142244

Members (25): DDB_G0271726, DDB_G0274897, DDB_G0277047, DDB_G0280091, DDB_G0280347, DDB_G0281833, DDB_G0290547, DDB_G0291199, uba1, ubc2, ubcB, ube2c, ube2s, ube2w, ubpA, ubqB, ubqD, ubqF, ubqG, ubqH, ubqI, ubqJ, ubqO, uch1, usp7

Pathway: Synthesis of active ubiquitin: roles of E1 and E2 enzymes
Reactome R-DDI-8866652; GO: protein ubiquitination (GO:0016567)

Part of: Protein ubiquitination

Evidence (PubMed): 19940261, 24457024, 27002219, 26235645, 17597759, 6277905, 6305978